Pathway: Starch and sucrose metabolism - Methanosarcina barkeri MS
KEGG pathway mby00500
Organism: Methanosarcina barkeri MS (Prokaryotes > Archaea > Methanobacteriota > Methanosarcina)
Derived from the reference map by orthology, which does not show that the pathway is active here.
Class: Metabolism > Carbohydrate metabolism

## Glycogen degradation, glycogen => glucose-6P (module M00855, partly present)
1. Starch => D-Glucose 1-phosphate. Starch + Orthophosphate <=> Amylose + D-Glucose 1-phosphate (R02111, EC 2.4.1.1). Catalysed by glycogen phosphorylase: MSBRM_1622, MSBRM_2355.
2. D-Glucose 1-phosphate <=> D-Glucose 6-phosphate (R08639, EC 5.4.2.2). Catalysed by phosphomannomutase / phosphoglucomutase: MSBRM_0324, MSBRM_2207.

## Further reactions
D-Glucose 1-phosphate => UDP-glucose. UTP + D-Glucose 1-phosphate <=> Diphosphate + UDP-glucose (R00289, EC 2.7.7.9). Catalysed by UTP--glucose-1-phosphate uridylyltransferase: MSBRM_1436, MSBRM_3375.
D-Glucose 6-phosphate <=> D-Fructose 6-phosphate (R00771, EC 5.3.1.9). Catalysed by glucose-6-phosphate isomerase, archaeal: MSBRM_2944.
Starch <=> Dextrin + Maltose (R02112, EC 3.2.1.1). Catalysed by alpha-amylase: MSBRM_3105; alpha-amylase: MSBRM_3106.
Maltodextrin => Maltose. Maltodextrin + H2O <=> Maltose (R11262, EC 3.2.1.1). Catalysed by alpha-amylase: MSBRM_3105; alpha-amylase: MSBRM_3106.
D-Fructose => D-Fructose 6-phosphate. ATP + D-Fructose <=> ADP + D-Fructose 6-phosphate (R00760, EC 2.7.1.4). Catalysed by fructokinase: MSBRM_1760.
